Organism: Acidilobus saccharovorans 345-15. Proteins placed by automatic annotation (unreviewed entries).

Member: dTDP-4-dehydrorhamnose 3,5-epimerase (EC 5.1.3.13). Genes: ASAC_0658 (D9Q176)
  dTDP-4-dehydro-6-deoxy-alpha-D-glucose = dTDP-4-dehydro-beta-L-rhamnose [RHEA:16969]

Pathway: dTDP-L-rhamnose biosynthesis (carbohydrate biosynthesis) in Acidilobus saccharovorans 345-15.
